A KEGG organism pathway
Organism: Xiphophorus couchianus (Monterrey platyfish) (Eukaryotes > Animals > Fishes > other Teleostei)
Genes are placed on KEGG's reference pathway by orthology. The organism may not use every step.

Reaction sequence 1
(1) (6Z,9Z,12Z,15Z,18Z,21Z)-Tetracosahexaenoyl-CoA => (2E,6Z,9Z,12Z,15Z,18Z,21Z)-Tetracosaheptaenoyl-CoA. (6Z,9Z,12Z,15Z,18Z,21Z)-Tetracosahexaenoyl-CoA + Oxygen <=> (2E,6Z,9Z,12Z,15Z,18Z,21Z)-Tetracosaheptaenoyl-CoA + Hydrogen peroxide (R07934, EC 1.3.3.6). Catalysed by acyl-CoA oxidase: acox1 (114144967), acox3 (114157406).
(2) (2E,6Z,9Z,12Z,15Z,18Z,21Z)-Tetracosaheptaenoyl-CoA => (3R,6Z,9Z,12Z,15Z,18Z,21Z)-3-Hydroxytetracosahexaenoyl-CoA. (3R,6Z,9Z,12Z,15Z,18Z,21Z)-3-Hydroxytetracosahexaenoyl-CoA <=> (2E,6Z,9Z,12Z,15Z,18Z,21Z)-Tetracosaheptaenoyl-CoA + H2O (R07935, EC 4.2.1.119). Catalysed by (3R)-3-hydroxyacyl-CoA dehydrogenase / 3a,7a,12a-trihydroxy-5b-cholest-24-enoyl-CoA hydratase / enoyl-CoA hydratase 2: hsd17b4 (114154573).
(3) (3R,6Z,9Z,12Z,15Z,18Z,21Z)-3-Hydroxytetracosahexaenoyl-CoA => (6Z,9Z,12Z,15Z,18Z,21Z)-3-Oxotetracosahexaenoyl-CoA. (3R,6Z,9Z,12Z,15Z,18Z,21Z)-3-Hydroxytetracosahexaenoyl-CoA + NAD+ <=> (6Z,9Z,12Z,15Z,18Z,21Z)-3-Oxotetracosahexaenoyl-CoA + NADH + H+ (R07936, EC 1.1.1.-). Catalysed by (3R)-3-hydroxyacyl-CoA dehydrogenase / 3a,7a,12a-trihydroxy-5b-cholest-24-enoyl-CoA hydratase / enoyl-CoA hydratase 2: hsd17b4.
(4) (6Z,9Z,12Z,15Z,18Z,21Z)-3-Oxotetracosahexaenoyl-CoA => (4Z,7Z,10Z,13Z,16Z,19Z)-Docosahexaenoyl-CoA. (4Z,7Z,10Z,13Z,16Z,19Z)-Docosahexaenoyl-CoA + Acetyl-CoA <=> CoA + (6Z,9Z,12Z,15Z,18Z,21Z)-3-Oxotetracosahexaenoyl-CoA (R07937, EC 2.3.1.16, 2.3.1.176). Catalysed by acetyl-CoA acyltransferase 1: acaa1 (114144298); sterol carrier protein 2: scp2a (114145905).
(5) New starting compound: (6Z,9Z,12Z,15Z,18Z)-Tetracosapentaenoyl-CoA => (2E,6Z,9Z,12Z,15Z,18Z)-Tetracosahexaenoyl-CoA. (6Z,9Z,12Z,15Z,18Z)-Tetracosapentaenoyl-CoA + Oxygen <=> (2E,6Z,9Z,12Z,15Z,18Z)-Tetracosahexaenoyl-CoA + Hydrogen peroxide (R07950, EC 1.3.3.6). Catalysed by acyl-CoA oxidase: acox1, acox3.
(6) (2E,6Z,9Z,12Z,15Z,18Z)-Tetracosahexaenoyl-CoA => (3R,6Z,9Z,12Z,15Z,18Z)-3-Hydroxytetracosapentaenoyl-CoA. (3R,6Z,9Z,12Z,15Z,18Z)-3-Hydroxytetracosapentaenoyl-CoA <=> (2E,6Z,9Z,12Z,15Z,18Z)-Tetracosahexaenoyl-CoA + H2O (R07951, EC 4.2.1.119). Catalysed by (3R)-3-hydroxyacyl-CoA dehydrogenase / 3a,7a,12a-trihydroxy-5b-cholest-24-enoyl-CoA hydratase / enoyl-CoA hydratase 2: hsd17b4.
(7) (3R,6Z,9Z,12Z,15Z,18Z)-3-Hydroxytetracosapentaenoyl-CoA => (6Z,9Z,12Z,15Z,18Z)-3-Oxotetracosapentaenoyl-CoA. (3R,6Z,9Z,12Z,15Z,18Z)-3-Hydroxytetracosapentaenoyl-CoA + NAD+ <=> (6Z,9Z,12Z,15Z,18Z)-3-Oxotetracosapentaenoyl-CoA + NADH + H+ (R07952, EC 1.1.1.-). Catalysed by (3R)-3-hydroxyacyl-CoA dehydrogenase / 3a,7a,12a-trihydroxy-5b-cholest-24-enoyl-CoA hydratase / enoyl-CoA hydratase 2: hsd17b4.
(8) (6Z,9Z,12Z,15Z,18Z)-3-Oxotetracosapentaenoyl-CoA => (4Z,7Z,10Z,13Z,16Z)-Docosapentaenoyl-CoA. (4Z,7Z,10Z,13Z,16Z)-Docosapentaenoyl-CoA + Acetyl-CoA <=> CoA + (6Z,9Z,12Z,15Z,18Z)-3-Oxotetracosapentaenoyl-CoA (R07953, EC 2.3.1.16, 2.3.1.176). Catalysed by acetyl-CoA acyltransferase 1: acaa1; sterol carrier protein 2: scp2a.

Further reactions
* (4Z,7Z,10Z,13Z,16Z,19Z)-Docosahexaenoyl-CoA => (4Z,7Z,10Z,13Z,16Z,19Z)-Docosahexaenoic acid. (4Z,7Z,10Z,13Z,16Z,19Z)-Docosahexaenoyl-CoA + H2O <=> CoA + (4Z,7Z,10Z,13Z,16Z,19Z)-Docosahexaenoic acid (R08180, EC 3.1.2.2). Catalysed by acyl-coenzyme A thioesterase 1/2/4: 114146464, acot20 (114146466), 114146467, 114146469, 114149730, 114158829, 114161226.
* Palmitoyl-CoA => Hexadecanoic acid. Palmitoyl-CoA + H2O <=> CoA + Hexadecanoic acid (R01274, EC 3.1.2.2). Catalysed by acyl-coenzyme A thioesterase 1/2/4: 114146464, acot20, 114146467, 114146469, 114149730, 114158829, 114161226; acyl-coenzyme A thioesterase 7: acot7 (114143995).
* Palmitoyl-CoA => 3-Oxostearoyl-CoA + CO2 + CoA. Malonyl-CoA + Palmitoyl-CoA <=> 3-Oxostearoyl-CoA + CoA + CO2 (R07758, EC 2.3.1.199). Catalysed by elongation of very long chain fatty acids protein 6: 114138059, elovl6 (114139428), 114151949.
* 3-Oxostearoyl-CoA + NADPH + H+ => NADP+ + 3-Hydroxyoctadecanoyl-CoA. 3-Oxostearoyl-CoA + NADPH + H+ <=> 3-Hydroxyoctadecanoyl-CoA + NADP+ (R07759, EC 1.1.1.330). Catalysed by 17beta-estradiol 17-dehydrogenase / very-long-chain 3-oxoacyl-CoA reductase: hsd17b12b (114143196), 114153381, 114153382, hsd17b12a (114157070).
* 3-Hydroxyoctadecanoyl-CoA => (2E)-Octadecenoyl-CoA. 3-Hydroxyoctadecanoyl-CoA <=> (2E)-Octadecenoyl-CoA + H2O (R07760, EC 4.2.1.134). Catalysed by very-long-chain (3R)-3-hydroxyacyl-CoA dehydratase: hacd1 (114136771), 114143381, hacd2 (114147919), hacd4 (114157528), hacd3 (114159466).
* NADPH + H+ + (2E)-Octadecenoyl-CoA => Stearoyl-CoA. (2E)-Octadecenoyl-CoA + NADPH + H+ <=> Stearoyl-CoA + NADP+ (R07761, EC 1.3.1.93). Catalysed by very-long-chain enoyl-CoA reductase: tecrl2a (114136676), tecrb (114144650), tecra (114159783).
* Stearoyl-CoA => Oleoyl-CoA. Stearoyl-CoA + 2 Ferrocytochrome b5 + Oxygen + 2 H+ <=> Oleoyl-CoA + 2 Ferricytochrome b5 + 2 H2O (R02222, EC 1.14.19.1). Catalysed by stearoyl-CoA desaturase (Delta-9 desaturase): scdb (114137859), scd (114152115).
* Oleoyl-CoA => (9Z)-Octadecenoic acid. Oleoyl-CoA + H2O <=> CoA + (9Z)-Octadecenoic acid (R08176, EC 3.1.2.2). Catalysed by acyl-coenzyme A thioesterase 1/2/4: 114146464, acot20, 114146467, 114146469, 114149730, 114158829, 114161226; acyl-coenzyme A thioesterase 7: acot7.
* Linoleoyl-CoA => gamma-Linolenoyl-CoA. Linoleoyl-CoA + 2 Ferrocytochrome b5 + Oxygen + 2 H+ <=> gamma-Linolenoyl-CoA + 2 Ferricytochrome b5 + 2 H2O (R03814, EC 1.14.19.3). Catalysed by acyl-CoA 6-desaturase (Delta-6 desaturase): 114151212, fads2 (114151221), 114151228.
* gamma-Linolenoyl-CoA => (6Z,9Z,12Z)-Octadecatrienoic acid. gamma-Linolenoyl-CoA + H2O <=> CoA + (6Z,9Z,12Z)-Octadecatrienoic acid (R08181, EC 3.1.2.2). Catalysed by acyl-coenzyme A thioesterase 1/2/4: 114146464, acot20, 114146467, 114146469, 114149730, 114158829, 114161226; acyl-coenzyme A thioesterase 7: acot7.
* Linoleoyl-CoA => Linoleate. Linoleoyl-CoA + H2O <=> CoA + Linoleate (R08177, EC 3.1.2.2). Catalysed by acyl-coenzyme A thioesterase 1/2/4: 114146464, acot20, 114146467, 114146469, 114149730, 114158829, 114161226; acyl-coenzyme A thioesterase 7: acot7.
* (9Z,12Z,15Z)-Octadecatrienoyl-CoA => (6Z,9Z,12Z,15Z)-Octadecatetraenoyl-CoA. (9Z,12Z,15Z)-Octadecatrienoyl-CoA + 2 Ferrocytochrome b5 + Oxygen + 2 H+ <=> (6Z,9Z,12Z,15Z)-Octadecatetraenoyl-CoA + 2 Ferricytochrome b5 + 2 H2O (R07933, EC 1.14.19.3). Catalysed by acyl-CoA 6-desaturase (Delta-6 desaturase): 114151212, fads2, 114151228.
* (9Z,12Z,15Z)-Octadecatrienoyl-CoA => (9Z,12Z,15Z)-Octadecatrienoic acid. (9Z,12Z,15Z)-Octadecatrienoyl-CoA + H2O <=> CoA + (9Z,12Z,15Z)-Octadecatrienoic acid (R08178, EC 3.1.2.2). Catalysed by acyl-coenzyme A thioesterase 1/2/4: 114146464, acot20, 114146467, 114146469, 114149730, 114158829, 114161226; acyl-coenzyme A thioesterase 7: acot7.
* Oleoyl-CoA => (6Z,9Z)-Octadecadienoyl-CoA. Oleoyl-CoA + 2 Ferrocytochrome b5 + Oxygen + 2 H+ <=> (6Z,9Z)-Octadecadienoyl-CoA + 2 Ferricytochrome b5 + 2 H2O (R12167, EC 1.14.19.3). Catalysed by acyl-CoA 6-desaturase (Delta-6 desaturase): 114151212, fads2, 114151228.
* Stearoyl-CoA => Octadecanoic acid. Stearoyl-CoA + H2O <=> CoA + Octadecanoic acid (R08174, EC 3.1.2.2). Catalysed by acyl-coenzyme A thioesterase 1/2/4: 114146464, acot20, 114146467, 114146469, 114149730, 114158829, 114161226; acyl-coenzyme A thioesterase 7: acot7.
* Eicosanoyl-CoA => Icosanoic acid. Eicosanoyl-CoA + H2O <=> CoA + Icosanoic acid (R08175, EC 3.1.2.2). Catalysed by acyl-coenzyme A thioesterase 1/2/4: 114146464, acot20, 114146467, 114146469, 114149730, 114158829, 114161226.
* (9Z,12Z,15Z,18Z,21Z)-Tetracosapentaenoyl-CoA => (6Z,9Z,12Z,15Z,18Z,21Z)-Tetracosahexaenoyl-CoA. (9Z,12Z,15Z,18Z,21Z)-Tetracosapentaenoyl-CoA + 2 Ferrocytochrome b5 + Oxygen + 2 H+ <=> (6Z,9Z,12Z,15Z,18Z,21Z)-Tetracosahexaenoyl-CoA + 2 Ferricytochrome b5 + 2 H2O (R11110, EC 1.14.19.3). Catalysed by acyl-CoA 6-desaturase (Delta-6 desaturase): 114151212, fads2, 114151228.
* (9Z,12Z,15Z,18Z)-Tetracosatetraenoyl-CoA => (6Z,9Z,12Z,15Z,18Z)-Tetracosapentaenoyl-CoA. (9Z,12Z,15Z,18Z)-Tetracosatetraenoyl-CoA + 2 Ferrocytochrome b5 + Oxygen + 2 H+ <=> (6Z,9Z,12Z,15Z,18Z)-Tetracosapentaenoyl-CoA + 2 Ferricytochrome b5 + 2 H2O (R11111, EC 1.14.19.3). Catalysed by acyl-CoA 6-desaturase (Delta-6 desaturase): 114151212, fads2, 114151228.
* Icosenoyl-CoA => (8Z,11Z)-Icosadienoyl-CoA. Icosenoyl-CoA + 2 Ferrocytochrome b5 + Oxygen + 2 H+ <=> (8Z,11Z)-Icosadienoyl-CoA + 2 Ferricytochrome b5 + 2 H2O (R12168, EC 1.14.19.3). Catalysed by acyl-CoA 6-desaturase (Delta-6 desaturase): 114151212, fads2, 114151228.
* (11Z,14Z,17Z)-Icosatrienoyl-CoA => (8Z,11Z,14Z,17Z)-Icosatetraenoyl-CoA. (11Z,14Z,17Z)-Icosatrienoyl-CoA + 2 Ferrocytochrome b5 + Oxygen + 2 H+ <=> (8Z,11Z,14Z,17Z)-Icosatetraenoyl-CoA + 2 Ferricytochrome b5 + 2 H2O (R12170, EC 1.14.19.3). Catalysed by acyl-CoA 6-desaturase (Delta-6 desaturase): 114151212, fads2, 114151228.
* (5Z,8Z,11Z,14Z,17Z)-Icosapentaenoyl-CoA => (5Z,8Z,11Z,14Z,17Z)-Icosapentaenoic acid. (5Z,8Z,11Z,14Z,17Z)-Icosapentaenoyl-CoA + H2O <=> CoA + (5Z,8Z,11Z,14Z,17Z)-Icosapentaenoic acid (R08179, EC 3.1.2.2). Catalysed by acyl-coenzyme A thioesterase 1/2/4: 114146464, acot20, 114146467, 114146469, 114149730, 114158829, 114161226.
* (11Z,14Z)-Icosadienoyl-CoA => 8,11,14-Eicosatrienoyl-CoA. (11Z,14Z)-Icosadienoyl-CoA + 2 Ferrocytochrome b5 + Oxygen + 2 H+ <=> 8,11,14-Eicosatrienoyl-CoA + 2 Ferricytochrome b5 + 2 H2O (R12171, EC 1.14.19.3). Catalysed by acyl-CoA 6-desaturase (Delta-6 desaturase): 114151212, fads2, 114151228.
* 8,11,14-Eicosatrienoyl-CoA => Dihomo-gamma-linolenate. 8,11,14-Eicosatrienoyl-CoA + H2O <=> CoA + Dihomo-gamma-linolenate (R08182, EC 3.1.2.2). Catalysed by acyl-coenzyme A thioesterase 1/2/4: 114146464, acot20, 114146467, 114146469, 114149730, 114158829, 114161226.
* Arachidonyl-CoA => Arachidonate. Arachidonyl-CoA + H2O <=> CoA + Arachidonate (R08183, EC 3.1.2.2). Catalysed by acyl-coenzyme A thioesterase 1/2/4: 114146464, acot20, 114146467, 114146469, 114149730, 114158829, 114161226.
* Palmitoyl-CoA => Sapienoyl-CoA. Palmitoyl-CoA + 2 Ferrocytochrome b5 + Oxygen + 2 H+ <=> Sapienoyl-CoA + 2 Ferricytochrome b5 + 2 H2O (R12172, EC 1.14.19.3). Catalysed by acyl-CoA 6-desaturase (Delta-6 desaturase): 114151212, fads2, 114151228.
* Palmitoyl-CoA => Palmitoleoyl-CoA. Palmitoyl-CoA + 2 Ferrocytochrome b5 + Oxygen + 2 H+ <=> Palmitoleoyl-CoA + 2 Ferricytochrome b5 + 2 H2O (R12173, EC 1.14.19.1). Catalysed by stearoyl-CoA desaturase (Delta-9 desaturase): scdb, scd.

Other genes on the map
* elovl1a (114145795): elongation of very long chain fatty acids protein 1-like [K10247; EC 2.3.1.199]
* elovl1b (114150757): elongation of very long chain fatty acids protein 1-like [K10247; EC 2.3.1.199]
* elovl4a (114142270): elongation of very long chain fatty acids protein 4-like isoform X1 [K10249; EC 2.3.1.199]
* elovl8a (114146238): elongation of very long chain fatty acids protein 4-like [K10249; EC 2.3.1.199]
* elovl8b (114151186): elongation of very long chain fatty acids protein 4-like isoform X1 [K10249; EC 2.3.1.199]
* 114158200: elongation of very long chain fatty acids protein 4-like [K10249; EC 2.3.1.199]
* elovl5 (114137975): elongation of very long chain fatty acids protein 5 [K10244; EC 2.3.1.199]
* elovl7a (114154210): elongation of very long chain fatty acids protein 7 [K10250; EC 2.3.1.199]
* 114135870: LOW QUALITY PROTEIN: bile acid-CoA:amino acid N-acyltransferase-like [K00659; EC 2.3.1.65, 3.1.2.27, 3.1.2.2]

Compounds on the reference map, across all species
Palmitoyl-CoA; Arachidonate; Hexadecanoic acid; Stearoyl-CoA; Oleoyl-CoA; (9Z)-Octadecenoic acid; Oleoyl-[acyl-carrier protein]; Octadecanoic acid; Linoleate; Eicosanoyl-CoA; Linoleoyl-CoA; Arachidonyl-CoA; gamma-Linolenoyl-CoA; Dihomo-gamma-linolenate; 8,11,14-Eicosatrienoyl-CoA; Octadecanoyl-[acyl-carrier protein]; Hexadecanoyl-[acp]; Icosanoic acid; (6Z,9Z,12Z)-Octadecatrienoic acid; (9Z,12Z,15Z)-Octadecatrienoic acid; (5Z,8Z,11Z,14Z,17Z)-Icosapentaenoic acid; (4Z,7Z,10Z,13Z,16Z,19Z)-Docosahexaenoic acid; Docosanoic acid; Erucic acid; Tetracosanoic acid; (15Z)-Tetracosenoic acid; Linoleoyl-[acyl-carrier protein]; alpha-Linolenoyl-ACP; (9Z,12Z,15Z)-Octadecatrienoyl-CoA; (6Z,9Z,12Z,15Z)-Octadecatetraenoyl-CoA; (8Z,11Z,14Z,17Z)-Icosatetraenoyl-CoA; (5Z,8Z,11Z,14Z,17Z)-Icosapentaenoyl-CoA; (7Z,10Z,13Z,16Z,19Z)-Docosapentaenoyl-CoA; (9Z,12Z,15Z,18Z,21Z)-Tetracosapentaenoyl-CoA; (6Z,9Z,12Z,15Z,18Z,21Z)-Tetracosahexaenoyl-CoA; (4Z,7Z,10Z,13Z,16Z,19Z)-Docosahexaenoyl-CoA; (7Z,10Z,13Z,16Z)-Docosatetraenoyl-CoA; (9Z,12Z,15Z,18Z)-Tetracosatetraenoyl-CoA; (6Z,9Z,12Z,15Z,18Z)-Tetracosapentaenoyl-CoA; (4Z,7Z,10Z,13Z,16Z)-Docosapentaenoyl-CoA; (11Z,14Z,17Z)-Icosatrienoyl-CoA; (11Z,14Z)-Icosadienoyl-CoA; (7Z,10Z,13Z,16Z,19Z)-Docosapentaenoic acid; Icosatrienoic acid; Icosadienoic acid; Icosenoic acid; Adrenic acid; Docosanoyl-CoA; Tetracosanoyl-CoA; Icosenoyl-CoA; Docosenoyl-CoA; Tetracosenoyl-CoA; (13Z,16Z)-Docosadienoic acid; (13Z,16Z)-Docosadienoyl-CoA; Ximenoyl-CoA; Palmitoleoyl-CoA; Cerotoyl-CoA; Montanoyl-CoA; (6Z,9Z)-Octadecadienoyl-CoA; (8Z,11Z)-Icosadienoyl-CoA; (5Z,8Z,11Z)-Icosatrienoyl-CoA; (7Z,10Z,13Z)-Docosatrienoyl-CoA; Sapienoyl-CoA; cis-Vaccenoyl-CoA; Paullinoyl-CoA; (11Z,14Z,17Z,20Z,23Z)-Hexacosapentaenoyl-CoA; (13Z,16Z,19Z,22Z,25Z)-Octacosapentaenoyl-CoA; (8Z,11Z,14Z,17Z,20Z,23Z)-Hexacosahexaenoyl-CoA; (10Z,13Z,16Z,19Z,22Z,25Z)-Octacosahexaenoyl-CoA; (11Z,14Z,17Z,20Z)-Hexacosatetraenoyl-CoA; (13Z,16Z,19Z,22Z)-Octacosatetraenoyl-CoA; (8Z,11Z,14Z,17Z,20Z)-Hexacosapentaenoyl-CoA; (10Z,13Z,16Z,19Z,22Z)-Octacosapentaenoyl-CoA; (6Z,9Z)-Hexadecadienoyl-CoA

The pathway described above: Biosynthesis of unsaturated fatty acids - Xiphophorus couchianus (Monterrey platyfish)
KEGG pathway xco01040
Class: Metabolism > Lipid metabolism

Modules complete in this genome
* Fatty acid elongation in endoplasmic reticulum (M00415)
* beta-Oxidation, peroxisome, VLCFA (M00861)
